Pyrimidine metabolism - Spiroplasma phoeniceum
KEGG pathway sphh00240
Organism: Spiroplasma phoeniceum (Prokaryotes > Bacteria > Mycoplasmatota > Spiroplasma)
Genes are placed on KEGG's reference pathway by orthology. The organism may not use every step.
Class: Metabolism > Nucleotide metabolism

[Pyrimidine ribonucleotide biosynthesis, UMP => UDP/UTP,CDP/CTP (module M00052, partly present)]
(1) UMP <=> UDP. ATP + UMP <=> ADP + UDP (R00158, EC 2.7.4.22). Catalysed by uridylate kinase: SDAV_00577.
(2) UDP <=> UTP. Reaction R00156. No gene is listed for this step.
(3) UTP => CTP. ATP + UTP + Ammonia <=> ADP + Orthophosphate + CTP (R00571, EC 6.3.4.2). Catalysed by CTP synthase: SDAV_00882. Alternatively: ATP + UTP + L-Glutamine + H2O <=> ADP + Orthophosphate + CTP + L-Glutamate (R00573, EC 6.3.4.2). Catalysed by CTP synthase: SDAV_00882.
(4) CTP <=> CDP. Reaction R00570. No gene is listed for this step.

[Further reactions]
dUMP => dTMP. dUMP + 5,10-Methylenetetrahydrofolate <=> Dihydrofolate + dTMP (R02101, EC 2.1.1.45). Catalysed by thymidylate synthase: SDAV_00522.
dTMP => dTDP. ATP + dTMP <=> ADP + dTDP (R02094, EC 2.7.4.9). Catalysed by dTMP kinase: SDAV_0010.
Uracil => UMP. UMP + Diphosphate <=> Uracil + 5-Phospho-alpha-D-ribose 1-diphosphate (R00966, EC 2.4.2.9). Catalysed by uracil phosphoribosyltransferase: SDAV_001098.
Uridine <=> Uracil. Uridine + Orthophosphate <=> Uracil + alpha-D-Ribose 1-phosphate (R01876, EC 2.4.2.2). Catalysed by pyrimidine-nucleoside phosphorylase: SDAV_00519.
dUMP => dUDP. ATP + dUMP <=> ADP + dUDP (R02098, EC 2.7.4.9). Catalysed by dTMP kinase: SDAV_0010.
Deoxyuridine => dUMP. ATP + Deoxyuridine <=> ADP + dUMP (R02099, EC 2.7.1.21). Catalysed by thymidine kinase: SDAV_001157.
Deoxyuridine <=> Uracil. Deoxyuridine + Orthophosphate <=> Uracil + 2-Deoxy-D-ribose 1-phosphate (R02484, EC 2.4.2.2). Catalysed by pyrimidine-nucleoside phosphorylase: SDAV_00519.
Thymidine => dTMP. ATP + Thymidine <=> ADP + dTMP (R01567, EC 2.7.1.21). Catalysed by thymidine kinase: SDAV_001157.
Thymidine <=> Thymine + 2-Deoxy-D-ribose 1-phosphate. Thymidine + Orthophosphate <=> Thymine + 2-Deoxy-D-ribose 1-phosphate (R01570, EC 2.4.2.2). Catalysed by pyrimidine-nucleoside phosphorylase: SDAV_00519.
Cytosine <=> Cytidine. Cytidine + Orthophosphate <=> Cytosine + alpha-D-Ribose 1-phosphate (R02296, EC 2.4.2.2). Catalysed by pyrimidine-nucleoside phosphorylase: SDAV_00519.
CMP <=> CDP. ATP + CMP <=> ADP + CDP (R00512, EC 2.7.4.25). Catalysed by CMP/dCMP kinase: SDAV_00683.
dCMP => dUMP. dCMP + H2O <=> dUMP + Ammonia (R01663, EC 3.5.4.12). Catalysed by dCMP deaminase: SDAV_001652.
Deoxycytidine => dCMP. ATP + Deoxycytidine <=> ADP + dCMP (R01666, EC 2.7.1.74). Catalysed by deoxyadenosine/deoxycytidine kinase: SDAV_00505, SDAV_001371.
dCMP <=> dCDP. ATP + dCMP <=> ADP + dCDP (R01665, EC 2.7.4.25). Catalysed by CMP/dCMP kinase: SDAV_00683.
Deoxycytidine => Deoxyuridine. Deoxycytidine + H2O <=> Deoxyuridine + Ammonia (R02485, EC 3.5.4.5). Catalysed by cytidine deaminase: SDAV_001598.
Cytidine => Uridine. Cytidine + H2O <=> Uridine + Ammonia (R01878, EC 3.5.4.5). Catalysed by cytidine deaminase: SDAV_001598.
2',3'-Cyclic UMP => 3'-UMP. 2',3'-Cyclic UMP + H2O <=> 3'-UMP (R03538, EC 3.1.4.16). Catalysed by 2',3'-cyclic-nucleotide 2'-phosphodiesterase: SDAV_001010.
2',3'-Cyclic CMP => 3'-CMP. 2',3'-Cyclic CMP + H2O <=> 3'-CMP (R03929, EC 3.1.4.16). Catalysed by 2',3'-cyclic-nucleotide 2'-phosphodiesterase: SDAV_001010.
